A KEGG organism pathway
Organism: Ephemeroptericola cinctiostellae (Prokaryotes > Bacteria > Betaproteobacteria > Ephemeroptericola)
Derived from the reference map by orthology, which does not show that the pathway is active here.

## Reactions
3-Hydroxyanthranilate => Cinnavalininate. 2 3-Hydroxyanthranilate + 4 Oxygen <=> Cinnavalininate + 2 Superoxide + 2 Hydrogen peroxide + 2 H+ (R02670, EC 1.11.1.6). Catalysed by catalase: katA (DTO96_101559).
2-Oxoadipate => Glutaryl-CoA. 2-Oxoadipate + CoA + NAD+ <=> Glutaryl-CoA + CO2 + NADH + H+ (R01933, EC 1.2.1.-). Catalysed by dihydrolipoyl dehydrogenase: lpdA (DTO96_100113), pdhD (DTO96_101558), lpd (DTO96_101683); 2-oxoglutarate dehydrogenase E2 component (dihydrolipoamide succinyltransferase): sucB (DTO96_101685).
Glutaryl-CoA => Crotonoyl-CoA. Glutaryl-CoA + Electron-transferring flavoprotein <=> Crotonoyl-CoA + Reduced electron-transferring flavoprotein + CO2 (R02488, EC 1.3.8.6). Catalysed by glutaryl-CoA dehydrogenase: bcd (DTO96_101190).
Acetoacetyl-CoA => Acetyl-CoA. 2 Acetyl-CoA <=> CoA + Acetoacetyl-CoA (R00238, EC 2.3.1.9). Catalysed by acetyl-CoA C-acetyltransferase: bktB (DTO96_101550), phaA (DTO96_102204).

This pathway is Tryptophan metabolism - Ephemeroptericola cinctiostellae.
KEGG pathway hyf00380
Class: Metabolism > Amino acid metabolism
